Organism: Peteryoungia ipomoeae. Proteins placed by automatic annotation (unreviewed entries).

Sub-pathway: L-ornithine and urea from L-arginine
Step 1 of 1: arginase (EC 3.5.3.1). Genes: rocF (FAA97_14210, A0A4S8P404)
  L-arginine + H2O = urea + L-ornithine [RHEA:20569]

Pathway: urea cycle (nitrogen metabolism) in Peteryoungia ipomoeae.
